Phosphatidylcholine biosynthesis in Oikopleura dioica

Class: Phospholipid metabolism. Proteins placed by automatic annotation (unreviewed entries).

Sub-pathway: phosphatidylcholine from phosphocholine
Step 1 of 2: choline-phosphate cytidylyltransferase (EC 2.7.7.15). Genes: GSOID_T00006118001 (E4WUB2), GSOID_T00002587001 (E4X5Z9), GSOID_T00012946001 (E4XJZ7)
  phosphocholine + CTP + H(+) = CDP-choline + diphosphate [RHEA:18997]
